Organism: Antrihabitans stalactiti. Proteins placed by automatic annotation (unreviewed entries).

Member: UDP-glucose 4-epimerase (EC 5.1.3.2). Genes: galE (FGL95_03445, A0A848K6S3)
  UDP-alpha-D-glucose = UDP-alpha-D-galactose [RHEA:22168]
Other members. Genes: galT (FGL95_13060, A0A848KAT5)

Pathway: galactose metabolism (carbohydrate metabolism) in Antrihabitans stalactiti.
